Vesicle trafficking > post-Golgi trafficking > target membrane fusion > membrane fusion complexes > Qbc-type SNARE components
Salvia bowleyana, MapMan bin assignment (PLAZA 5.0)

Identifier: 22.3.5.1.3
Parent bin: Vesicle trafficking > post-Golgi trafficking > target membrane fusion > membrane fusion complexes
Child terms with annotated genes: Vesicle trafficking > post-Golgi trafficking > target membrane fusion > membrane fusion complexes > Qbc-type SNARE components > SNAP25-group component (6)

Vesicle trafficking > post-Golgi trafficking > target membrane fusion > membrane fusion complexes > Qbc-type SNARE components > SNAP25-group component (6):
SalBow2G0205 SalBow2G1069 SalBow2G2328 SalBow2G3268 SalBow5G2102 SalBow7G2593
